Pathway: Propanoate metabolism - Streptococcus sobrinus
KEGG pathway ssob00640
Organism: Streptococcus sobrinus (Prokaryotes > Bacteria > Bacilli > Streptococcus)
Derived from the reference map by orthology, which does not show that the pathway is active here.
Class: Metabolism > Carbohydrate metabolism

[Reactions]
* Oxaloacetate + Propanoyl-CoA <=> 2-Methylcitrate. 2-Methylcitrate + CoA <=> Propanoyl-CoA + Oxaloacetate + H2O (R00931, EC 2.3.3.5). Catalysed by 2-methylcitrate synthase: DK181_02525.
* (Z)-But-2-ene-1,2,3-tricarboxylate <=> (2S,3R)-3-Hydroxybutane-1,2,3-tricarboxylate. (2S,3R)-3-Hydroxybutane-1,2,3-tricarboxylate <=> (Z)-But-2-ene-1,2,3-tricarboxylate + H2O (R04425, EC 4.2.1.99). Catalysed by aconitate hydratase A / 2-methylisocitrate dehydratase: acnA (DK181_02520).
* Propanoyl phosphate <=> Propanoyl-CoA. Propanoyl-CoA + Orthophosphate <=> Propanoyl phosphate + CoA (R00921, EC 2.3.1.8). Catalysed by phosphate acetyltransferase: pta (DK181_05785).
* 2-Oxobutanoate <=> Propanoyl-CoA. 2-Oxobutanoate + CoA <=> Propanoyl-CoA + Formate (R06987, EC 2.3.1.54). Catalysed by formate C-acetyltransferase: pflB (DK181_01885).
* Enzyme N6-(dihydrolipoyl)lysine => Enzyme N6-(lipoyl)lysine. Enzyme N6-(dihydrolipoyl)lysine + NAD+ <=> Enzyme N6-(lipoyl)lysine + NADH + H+ (R07618, EC 1.8.1.4). Catalysed by dihydrolipoyl dehydrogenase: lpdA (DK181_07155).
* Propanoate <=> Propanoyl phosphate. ATP + Propanoate <=> ADP + Propanoyl phosphate (R01353, EC 2.7.2.1). Catalysed by acetate kinase: DK181_00940.
* Acetyl-CoA => Malonyl-CoA. ATP + Acetyl-CoA + HCO3- <=> ADP + Orthophosphate + Malonyl-CoA (R00742, EC 6.4.1.2). Catalysed by acetyl-CoA carboxylase, biotin carboxylase subunit: DK181_09280; acetyl-CoA carboxylase carboxyl transferase subunit alpha: DK181_09270; acetyl-CoA carboxylase carboxyl transferase subunit beta: DK181_09275; acetyl-CoA carboxylase biotin carboxyl carrier protein: DK181_09290.
* 2-Hydroxybutanoic acid <=> 2-Oxobutanoate. 2-Hydroxybutanoic acid + NAD+ <=> 2-Oxobutanoate + NADH + H+ (R01000, EC 1.1.1.27). Catalysed by L-lactate dehydrogenase: DK181_05760, DK181_06235.
